Organism: Pedobacter puniceus. Proteins placed by automatic annotation (unreviewed entries).

Sub-pathway: heme O from protoheme
Step 1 of 1: heme o synthase (EC 2.5.1.141). Genes: cyoE (GJJ64_08075, A0A7K0FME8)
  heme b + (2E,6E)-farnesyl diphosphate + H2O = Fe(II)-heme o + diphosphate [RHEA:28070]

Pathway: heme O biosynthesis (porphyrin-containing compound metabolism) in Pedobacter puniceus.
